Methylglyoxal degradation in Acetobacter pomorum

Class: Secondary metabolite metabolism. Proteins placed by automatic annotation (unreviewed entries).

Sub-pathway: (R)-lactate from methylglyoxal
Step 1 of 2: lactoylglutathione lyase (EC 4.4.1.5). Genes: gloA (CSR02_06715, A0A2G4RCP1)
  (R)-S-lactoylglutathione = methylglyoxal + glutathione [RHEA:19069]
Step 2 of 2: hydroxyacylglutathione hydrolase (EC 3.1.2.6). Genes: gloB (CSR02_07265, A0A2G4RD50)
  an S-(2-hydroxyacyl)glutathione + H2O = a 2-hydroxy carboxylate + glutathione + H(+) [RHEA:21864]
